(S)-3-hydroxy-3-methylglutaryl-CoA degradation in Paremcibacter congregatus

Class: Metabolic intermediate metabolism. Proteins placed by automatic annotation (unreviewed entries).

Sub-pathway: acetoacetate from (S)-3-hydroxy-3-methylglutaryl-CoA
Step 1 of 1: hydroxymethylglutaryl-CoA lyase (EC 4.1.3.4). Genes: CRD36_00815 (A0A2G4YVU7)
  (3S)-3-hydroxy-3-methylglutaryl-CoA = acetoacetate + acetyl-CoA [RHEA:24404]
